Organism: Didymella exigua CBS 183.55. Proteins placed by automatic annotation (unreviewed entries).

Other members. Genes: M421DRAFT_421841 (A0A6A5RJ31)

Pathway: D-xylose degradation (carbohydrate metabolism) in Didymella exigua CBS 183.55.
